L-threonine biosynthesis in Brevibacillus parabrevis

Class: Amino-acid biosynthesis. Proteins placed by automatic annotation (unreviewed entries).

Sub-pathway: L-threonine from L-aspartate
Step 1 of 5: aspartate kinase (EC 2.7.2.4). Genes: dapG (BPA01_04690, A0A4Y3PI54), yclM (BPA01_22190, A0A4Y3PNF9), lysC (BPA01_31460, A0A4Y3PNK8)
  L-aspartate + ATP = 4-phospho-L-aspartate + ADP [RHEA:23776]
Step 2 of 5: aspartate-semialdehyde dehydrogenase (EC 1.2.1.11). Genes: asd (BPA01_04700, A0A4Y3P8V2)
  L-aspartate 4-semialdehyde + phosphate + NADP(+) = 4-phospho-L-aspartate + NADPH + H(+) [RHEA:24284]
Step 3 of 5: homoserine dehydrogenase (EC 1.1.1.3). Genes: BPA01_13570 (A0A4Y3PEL9), BPA01_07080 (A0A4Y3PIS4), hom (BPA01_44900, A0A4Y3PK82)
  L-homoserine + NADP(+) = L-aspartate 4-semialdehyde + NADPH + H(+) [RHEA:15761]
Step 4 of 5: homoserine kinase (EC 2.7.1.39). Genes: thrB (BPA01_13590, A0A4Y3PKV9)
  L-homoserine + ATP = O-phospho-L-homoserine + ADP + H(+) [RHEA:13985]
Step 5 of 5: threonine synthase (EC 4.2.3.1). Genes: BPA01_13580 (A0A4Y3PKK1)
  O-phospho-L-homoserine + H2O = L-threonine + phosphate [RHEA:10840]
